Lipoate biosynthesis in Pyrolobus fumarii 1A

Genome GCF_000223395.1 (Crenarchaeota); 1 of 3 orthologous groups present.

- LplA, Lipoate-protein ligase A (COG0095; EC 6.3.1.20): PYRFU_RS03610 (WP_014026277.1, 253 aa)
Not found in this genome: LipA (COG0320), LipB (COG0321)
